Organism: Caviibacterium pharyngocola. Proteins placed by automatic annotation (unreviewed entries).

Sub-pathway: IMP from hypoxanthine
Step 1 of 1: hypoxanthine phosphoribosyltransferase (EC 2.4.2.8). Genes: hpt (CVP04_03705, A0A2M8RX83)
  IMP + diphosphate = hypoxanthine + 5-phospho-alpha-D-ribose 1-diphosphate [RHEA:17973]
  GMP + diphosphate = guanine + 5-phospho-alpha-D-ribose 1-diphosphate [RHEA:25424]

Pathway: IMP biosynthesis via salvage pathway (purine metabolism) in Caviibacterium pharyngocola.
